One subsystem of EMBL GEMs Actinopolymorpha cephalotaxi CPCC 202808, a genome-scale metabolic model of Actinopolymorpha cephalotaxi CPCC 202808: 64 reactions and 17 genes.
The model file names no subsystems; reactions are grouped by the subsystem or pathway that their identifiers have in BiGG, VMH, KEGG or MetaCyc, so a group may be only a fragment of its pathway.

1. 2-acyl-glycerophospho-ethanolamine acyltransferase (n-C12:0)
   2-Acyl-sn-glycero-3-phosphoethanolamine (n-C12:0) + ATP + Dodecanoate (n-C12:0) → AMP + Phosphatidylethanolamine (didodecanoyl, n-C12:0) + Diphosphate  (cytosol)
   Genes: WP_092884845.1 or WP_092890131.1

2. 2-acyl-glycerophospho-ethanolamine acyltransferase (n-C14:0)
   2-Acyl-sn-glycero-3-phosphoethanolamine (n-C14:0) + ATP + Tetradecanoate (n-C14:0) → AMP + Phosphatidylethanolamine (ditetradecanoyl, n-C14:0) + Diphosphate  (cytosol)
   Genes: WP_092884845.1 or WP_092890131.1

3. 2-acyl-glycerophospho-ethanolamine acyltransferase (n-C14:1)
   2-Acyl-sn-glycero-3-phosphoethanolamine (n-C14:1) + ATP + Tetradecenoate (n-C14:1) → AMP + Phosphatidylethanolamine (ditetradec-7-enoyl, n-C14:1) + Diphosphate  (cytosol)
   Genes: WP_092884845.1 or WP_092890131.1

4. 2-acyl-glycerophospho-ethanolamine acyltransferase (n-C18:1)
   2-Acyl-sn-glycero-3-phosphoethanolamine (n-C18:1) + ATP + Octadecenoate (n-C18:1) → AMP + Phosphatidylethanolamine (dioctadec-11-enoyl, n-C18:1) + Diphosphate  (cytosol)
   Genes: WP_092884845.1 or WP_092890131.1

5. 2-acyl-glycerophospho-glycerol acyltransferase (n-C12:0)
   2-Acyl-sn-glycero-3-phosphoglycerol (n-C12:0) + ATP + Dodecanoate (n-C12:0) → AMP + Phosphatidylglycerol (didodecanoyl, n-C12:0) + Diphosphate  (cytosol)
   Genes: WP_092884845.1 or WP_092890131.1

6. 2-acyl-glycerophospho-glycerol acyltransferase (n-C14:0)
   2-Acyl-sn-glycero-3-phosphoglycerol (n-C14:0) + ATP + Tetradecanoate (n-C14:0) → AMP + Phosphatidylglycerol (ditetradecanoyl, n-C14:0) + Diphosphate  (cytosol)
   Genes: WP_092884845.1 or WP_092890131.1

7. 2-acyl-glycerophospho-glycerol acyltransferase (n-C14:1)
   2-Acyl-sn-glycero-3-phosphoglycerol (n-C14:1) + ATP + Tetradecenoate (n-C14:1) → AMP + Phosphatidylglycerol (ditetradec-7-enoyl, n-C14:1) + Diphosphate  (cytosol)
   Genes: WP_092884845.1 or WP_092890131.1

8. 2-acyl-glycerophospho-glycerol acyltransferase (n-C18:1)
   2-Acyl-sn-glycero-3-phosphoglycerol (n-C18:1) + ATP + Octadecenoate (n-C18:1) → AMP + Phosphatidylglycerol (dioctadec-11-enoyl, n-C18:1) + Diphosphate  (cytosol)
   Genes: WP_092884845.1 or WP_092890131.1

9. Diacylglycerol kinase (n-C12:0)
   1,2-Diacyl-sn-glycerol (didodecanoyl, n-C12:0) + ATP → ADP + H+ + 1,2-didodecanoyl-sn-glycerol 3-phosphate  (cytosol)

10. Diacylglycerol kinase (n-C14:0)
   1,2-Diacyl-sn-glycerol (ditetradecanoyl, n-C14:0) + ATP → ADP + H+ + 1,2-ditetradecanoyl-sn-glycerol 3-phosphate  (cytosol)

11. Glycerophosphodiester phosphodiesterase (Glycerophosphoglycerol), EC 3.1.4.46
   Glycerophosphoglycerol + H2O → Glycerol + Glycerol 3-phosphate + H+  (cytosol)
   Genes: WP_092882323.1 or WP_092884729.1 or WP_092885595.1

12. Glycerol-3-phosphate acyltransferase (C16:0), EC 2.3.1.15
   Glycerol 3-phosphate + Palmitoyl-ACP (n-C16:0ACP) → 1-hexadecanoyl-sn-glycerol 3-phosphate + Acyl carrier protein  (cytosol)

13. 1-hexadecanoyl-sn-glycerol 3-phosphate O-acyltransferase (n-C16:0), EC 2.3.1.51
   1-hexadecanoyl-sn-glycerol 3-phosphate + Palmitoyl-ACP (n-C16:0ACP) → Acyl carrier protein + 1,2-dihexadecanoyl-sn-glycerol 3-phosphate  (cytosol)
   Genes: WP_092882349.1 or WP_092884850.1 or WP_092884945.1

14. CDP-diacylglycerol synthetase (n-C16:0), EC 2.7.7.41
   CTP + H+ + 1,2-dihexadecanoyl-sn-glycerol 3-phosphate → CDP-1,2-dihexadecanoylglycerol + Diphosphate  (cytosol)
   Genes: WP_092883249.1

15. CDPPT160
   CDP-1,2-dihexadecanoylglycerol + Myo-Inositol → CMP + H+ + Phosphatidyl 1D myo inositol  (cytosol)
   Genes: WP_092882721.1

16. Phosphatidylglycerol synthase (n-C16:0), EC 2.7.8.5
   CDP-1,2-dihexadecanoylglycerol + Glycerol 3-phosphate → CMP + H+ + Phosphatidylglycerophosphate (dihexadecanoyl, n-C16:0)  (cytosol)
   Genes: WP_092883229.1 or WP_092884721.1

17. Phosphatidylserine syntase (n-C16:0), EC 2.7.8.8
   CDP-1,2-dihexadecanoylglycerol + L-Serine → CMP + H+ + Phosphatidylserine (dihexadecanoyl, n-C16:0)  (cytosol)

18. Phosphatidylserine decarboxylase (n-C16:0), EC 4.1.1.65
   H+ + Phosphatidylserine (dihexadecanoyl, n-C16:0) → CO2 + Phosphatidylethanolamine (dihexadecanoyl, n-C16:0)  (cytosol)

19. Phosphatidate phosphatase (n-C16:0), EC 3.1.3.4
   H2O + 1,2-dihexadecanoyl-sn-glycerol 3-phosphate → 1,2-Diacyl-sn-glycerol (dihexadecanoyl, n-C16:0) + Phosphate  (cytosol)
   Genes: WP_092887862.1

20. Diacylglycerol kinase (n-C16:0), EC 2.7.1.107
   1,2-Diacyl-sn-glycerol (dihexadecanoyl, n-C16:0) + ATP → ADP + H+ + 1,2-dihexadecanoyl-sn-glycerol 3-phosphate  (cytosol)

21. Glycerol-3-phosphate acyltransferase (C16:1), EC 2.3.1.15
   Glycerol 3-phosphate + Cis-hexadec-9-enoyl-[acyl-carrier protein] (n-C16:1) → 1-hexadec-9-enoyl-sn-glycerol 3-phosphate + Acyl carrier protein  (cytosol)

22. 1-hexadec-7-enoyl-sn-glycerol 3-phosphate O-acyltransferase (n-C16:1), EC 2.3.1.51
   1-hexadec-9-enoyl-sn-glycerol 3-phosphate + Cis-hexadec-9-enoyl-[acyl-carrier protein] (n-C16:1) → Acyl carrier protein + 1,2-dihexadec-9-enoyl-sn-glycerol 3-phosphate  (cytosol)
   Genes: WP_092882349.1

23. Glycerol-3-phosphate acyltransferase (C18:0), EC 2.3.1.15
   Glycerol 3-phosphate + Octadecanoyl-ACP (n-C18:0ACP) → 1-octadecanoyl-sn-glycerol 3-phosphate + Acyl carrier protein  (cytosol)

24. 1-octadecanoyl-sn-glycerol 3-phosphate O-acyltransferase (n-C18:0), EC 2.3.1.51
   1-octadecanoyl-sn-glycerol 3-phosphate + Octadecanoyl-ACP (n-C18:0ACP) → Acyl carrier protein + 1,2-dioctadecanoyl-sn-glycerol 3-phosphate  (cytosol)
   Genes: WP_092882349.1

25. CDP-diacylglycerol synthetase (n-C18:0), EC 2.7.7.41
   CTP + H+ + 1,2-dioctadecanoyl-sn-glycerol 3-phosphate → CDP-1,2-dioctadecanoylglycerol + Diphosphate  (cytosol)

26. Phosphatidylserine syntase (n-C18:0), EC 2.7.8.8
   CDP-1,2-dioctadecanoylglycerol + L-Serine → CMP + H+ + Phosphatidylserine (dioctadecanoyl, n-C18:0)  (cytosol)

27. Phosphatidylserine decarboxylase (n-C18:0), EC 4.1.1.65
   H+ + Phosphatidylserine (dioctadecanoyl, n-C18:0) → CO2 + Phosphatidylethanolamine (dioctadecanoyl, n-C18:0)  (cytosol)

28. Glycerol-3-phosphate acyltransferase (C18:1), EC 2.3.1.15
   Glycerol 3-phosphate + Cis-octadec-11-enoyl-[acyl-carrier protein] (n-C18:1) → 1-octadec-11-enoyl-sn-glycerol 3-phosphate + Acyl carrier protein  (cytosol)

29. 1-octadec-7-enoyl-sn-glycerol 3-phosphate O-acyltransferase (n-C18:1), EC 2.3.1.51
   1-octadec-11-enoyl-sn-glycerol 3-phosphate + Cis-octadec-11-enoyl-[acyl-carrier protein] (n-C18:1) → Acyl carrier protein + 1,2-dioctadec-11-enoyl-sn-glycerol 3-phosphate  (cytosol)
   Genes: WP_092882349.1

30. Glycerol-3-phosphate dehydrogenase (NAD), EC 1.1.1.94
   Glycerol 3-phosphate + NAD+ ⇌ Dihydroxyacetone phosphate + H+ + NADH  (cytosol)
   Genes: WP_092883080.1 or WP_092888770.1

31. Lysophospholipase L2 (2-acylglycerophosphotidate, n-C16:1)
   2-hexadec-9-enoyl-sn-glycerol 3-phosphate + H2O → Glycerol 3-phosphate + 2 H+ + Hexadecenoate (n-C16:1)  (cytosol)

32. 2-acyl-glycerophospho-ethanolamine acyltransferase (n-C16:1)
   2-Acyl-sn-glycero-3-phosphoethanolamine (n-C16:1) + ATP + Hexadecenoate (n-C16:1) → AMP + Phosphatidylethanolamine (dihexadec-9enoyl, n-C16:1) + Diphosphate  (cytosol)
   Genes: WP_092884845.1 or WP_092890131.1

33. 2-acyl-glycerophospho-glycerol acyltransferase (n-C16:1)
   2-Acyl-sn-glycero-3-phosphoglycerol (n-C16:1) + ATP + Hexadecenoate (n-C16:1) → AMP + Phosphatidylglycerol (dihexadec-9-enoyl, n-C16:1) + Diphosphate  (cytosol)
   Genes: WP_092884845.1 or WP_092890131.1

34. Lysophospholipase L2 (2-acylglycerophosphoethanolamine, n-C16:0), EC 3.1.1.5
   2-Acyl-sn-glycero-3-phosphoethanolamine (n-C16:0) + H2O → Sn-Glycero-3-phosphoethanolamine + H+ + Hexadecanoate (n-C16:0)  (cytosol)
   Genes: WP_092888412.1

35. Glycerophosphodiester phosphodiesterase (Glycerophosphoethanolamine), EC 3.1.4.46
   Sn-Glycero-3-phosphoethanolamine + H2O → Ethanolamine + Glycerol 3-phosphate + H+  (cytosol)
   Genes: WP_092882323.1 or WP_092883574.1 or WP_092884729.1 or WP_092885595.1

36. 2-acyl-glycerophospho-ethanolamine acyltransferase (n-C16:0), EC 2.3.1.40
   2-Acyl-sn-glycero-3-phosphoethanolamine (n-C16:0) + ATP + Hexadecanoate (n-C16:0) → AMP + Phosphatidylethanolamine (dihexadecanoyl, n-C16:0) + Diphosphate  (cytosol)
   Genes: WP_092884845.1 or WP_092890131.1

37. 2-acyl-glycerophospho-glycerol acyltransferase (n-C16:0)
   2-Acyl-sn-glycero-3-phosphoglycerol (n-C16:0) + ATP + Hexadecanoate (n-C16:0) → AMP + Phosphatidylglycerol (dihexadecanoyl, n-C16:0) + Diphosphate  (cytosol)
   Genes: WP_092884845.1 or WP_092890131.1

38. Lysophospholipase L2 (2-acylglycerophosphoethanolamine, n-C18:0), EC 3.1.1.5
   2-Acyl-sn-glycero-3-phosphoethanolamine (n-C18:0) + H2O → Sn-Glycero-3-phosphoethanolamine + H+ + Octadecanoate (n-C18:0)  (cytosol)
   Genes: WP_092888412.1

39. 2-acyl-glycerophospho-glycerol acyltransferase (n-C18:0)
   2-Acyl-sn-glycero-3-phosphoglycerol (n-C18:0) + ATP + Octadecanoate (n-C18:0) → AMP + Phosphatidylglycerol (dioctadecanoyl, n-C18:0) + Diphosphate  (cytosol)
   Genes: WP_092884845.1 or WP_092890131.1

40. Phosphatidate phosphatase (periplasmic, n-C12:0)
   H2O + 1,2-didodecanoyl-sn-glycerol 3-phosphate → 1,2-Diacyl-sn-glycerol (didodecanoyl, n-C12:0) + Phosphate  (periplasm)

41. Phosphatidate phosphatase (periplasmic, n-C14:0)
   H2O + 1,2-ditetradecanoyl-sn-glycerol 3-phosphate → 1,2-Diacyl-sn-glycerol (ditetradecanoyl, n-C14:0) + Phosphate  (periplasm)

42. Phosphatidate phosphatase (periplasmic, n-C16:0), EC 3.1.3.4
   H2O + 1,2-dihexadecanoyl-sn-glycerol 3-phosphate → 1,2-Diacyl-sn-glycerol (dihexadecanoyl, n-C16:0) + Phosphate  (periplasm)

43. Phosphatidylglycerol phosphate phosphatase (periplasm, n-C16:0), EC 3.1.3.27
   H2O + Phosphatidylglycerophosphate (dihexadecanoyl, n-C16:0) → Phosphatidylglycerol (dihexadecanoyl, n-C16:0) + Phosphate  (periplasm)

44. Phospholipase A1 (phosphatidylglycerol, n-C16:0) (periplasm)
   H2O + Phosphatidylglycerol (dihexadecanoyl, n-C16:0) → 2-Acyl-sn-glycero-3-phosphoglycerol (n-C16:0) + H+ + Hexadecanoate (n-C16:0)  (periplasm)

45. Phospholipase A2 (phosphatidylglycerol, n-C16:0) (periplasm)
   H2O + Phosphatidylglycerol (dihexadecanoyl, n-C16:0) → 1-Acyl-sn-glycero-3-phosphoglycerol (n-C16:0) + H+ + Hexadecanoate (n-C16:0)  (periplasm)

46. Lysophospholipase L1 (2-acylglycerophosphoglycerol, n-C16:0) (periplasm)
   1-Acyl-sn-glycero-3-phosphoglycerol (n-C16:0) + H2O → Glycerophosphoglycerol + H+ + Hexadecanoate (n-C16:0)  (periplasm)

47. Phospholipase A1 (phosphatidate, n-C16:1) (periplasm)
   H2O + 1,2-dihexadec-9-enoyl-sn-glycerol 3-phosphate → 2-hexadec-9-enoyl-sn-glycerol 3-phosphate + Hexadecenoate (n-C16:1)  (periplasm)

48. Phospholipase A1 (phosphatidylethanolamine, n-C12:0) (periplasm)
   H2O + Phosphatidylethanolamine (didodecanoyl, n-C12:0) → 2-Acyl-sn-glycero-3-phosphoethanolamine (n-C12:0) + Dodecanoate (n-C12:0) + H+  (periplasm)

49. Phospholipase A1 (phosphatidylethanolamine, n-C14:0) (periplasm)
   H2O + Phosphatidylethanolamine (ditetradecanoyl, n-C14:0) → 2-Acyl-sn-glycero-3-phosphoethanolamine (n-C14:0) + H+ + Tetradecanoate (n-C14:0)  (periplasm)

50. Phospholipase A1 (phosphatidylethanolamine, n-C14:1) (periplasm)
   H2O + Phosphatidylethanolamine (ditetradec-7-enoyl, n-C14:1) → 2-Acyl-sn-glycero-3-phosphoethanolamine (n-C14:1) + H+ + Tetradecenoate (n-C14:1)  (periplasm)

51. Phospholipase A1 (phosphatidylethanolamine, n-C16:0) (periplasm), EC 3.1.1.32
   H2O + Phosphatidylethanolamine (dihexadecanoyl, n-C16:0) → 2-Acyl-sn-glycero-3-phosphoethanolamine (n-C16:0) + H+ + Hexadecanoate (n-C16:0)  (periplasm)

52. Phospholipase A1 (phosphatidylethanolamine, n-C16:1) (periplasm)
   H2O + Phosphatidylethanolamine (dihexadec-9enoyl, n-C16:1) → 2-Acyl-sn-glycero-3-phosphoethanolamine (n-C16:1) + H+ + Hexadecenoate (n-C16:1)  (periplasm)

53. Phospholipase A1 (phosphatidylethanolamine, n-C18:0) (periplasm), EC 3.1.1.32
   H2O + Phosphatidylethanolamine (dioctadecanoyl, n-C18:0) → 2-Acyl-sn-glycero-3-phosphoethanolamine (n-C18:0) + H+ + Octadecanoate (n-C18:0)  (periplasm)

54. Phospholipase A1 (phosphatidylethanolamine, n-C18:1) (periplasm)
   H2O + Phosphatidylethanolamine (dioctadec-11-enoyl, n-C18:1) → 2-Acyl-sn-glycero-3-phosphoethanolamine (n-C18:1) + H+ + Octadecenoate (n-C18:1)  (periplasm)

55. Phospholipase A1 (phosphatidylglycerol, n-C12:0) (periplasm)
   H2O + Phosphatidylglycerol (didodecanoyl, n-C12:0) → 2-Acyl-sn-glycero-3-phosphoglycerol (n-C12:0) + Dodecanoate (n-C12:0) + H+  (periplasm)

56. Phospholipase A1 (phosphatidylglycerol, n-C14:0) (periplasm)
   H2O + Phosphatidylglycerol (ditetradecanoyl, n-C14:0) → 2-Acyl-sn-glycero-3-phosphoglycerol (n-C14:0) + H+ + Tetradecanoate (n-C14:0)  (periplasm)

57. Phospholipase A1 (phosphatidylglycerol, n-C14:1) (periplasm)
   H2O + Phosphatidylglycerol (ditetradec-7-enoyl, n-C14:1) → 2-Acyl-sn-glycero-3-phosphoglycerol (n-C14:1) + H+ + Tetradecenoate (n-C14:1)  (periplasm)

58. Phospholipase A1 (phosphatidylglycerol, n-C16:1) (periplasm)
   H2O + Phosphatidylglycerol (dihexadec-9-enoyl, n-C16:1) → 2-Acyl-sn-glycero-3-phosphoglycerol (n-C16:1) + H+ + Hexadecenoate (n-C16:1)  (periplasm)

59. Phospholipase A1 (phosphatidylglycerol, n-C18:0) (periplasm)
   H2O + Phosphatidylglycerol (dioctadecanoyl, n-C18:0) → 2-Acyl-sn-glycero-3-phosphoglycerol (n-C18:0) + H+ + Octadecanoate (n-C18:0)  (periplasm)

60. Phospholipase A1 (phosphatidylglycerol, n-C18:1) (periplasm)
   H2O + Phosphatidylglycerol (dioctadec-11-enoyl, n-C18:1) → 2-Acyl-sn-glycero-3-phosphoglycerol (n-C18:1) + H+ + Octadecenoate (n-C18:1)  (periplasm)

61. Phospholipase A2 (phosphatidate, n-C18:0) (periplasm), EC 3.1.1.4
   H2O + 1,2-dioctadecanoyl-sn-glycerol 3-phosphate → 1-octadecanoyl-sn-glycerol 3-phosphate + H+ + Octadecanoate (n-C18:0)  (periplasm)

62. Lysophospholipase L1 (2-acylglycerophosphotidate, n-C18:0) (periplasm), EC 3.1.1.5
   1-octadecanoyl-sn-glycerol 3-phosphate + H2O → Glycerol 3-phosphate + H+ + Octadecanoate (n-C18:0)  (periplasm)

63. Phospholipase A2 (phosphatidate, n-C18:1) (periplasm)
   H2O + 1,2-dioctadec-11-enoyl-sn-glycerol 3-phosphate → 1-octadec-11-enoyl-sn-glycerol 3-phosphate + H+ + Octadecenoate (n-C18:1)  (periplasm)

64. Lysophospholipase L1 (2-acylglycerophosphotidate, n-C18:1) (periplasm)
   1-octadec-11-enoyl-sn-glycerol 3-phosphate + H2O → Glycerol 3-phosphate + H+ + Octadecenoate (n-C18:1)  (periplasm)

Subsystem: Glycerophospholipid metabolism